Vesicle trafficking > endocytic trafficking > ESCRT-mediated sorting > ESCRT-II complex
Spirodela polyrhiza, MapMan bin assignment (PLAZA 5.0)

Identifier: 22.4.1.2
Parent bin: Vesicle trafficking > endocytic trafficking > ESCRT-mediated sorting
Child terms with annotated genes: Vesicle trafficking > endocytic trafficking > ESCRT-mediated sorting > ESCRT-II complex > component VPS22 (1); Vesicle trafficking > endocytic trafficking > ESCRT-mediated sorting > ESCRT-II complex > component VPS25 (1); Vesicle trafficking > endocytic trafficking > ESCRT-mediated sorting > ESCRT-II complex > component VPS36 (1)

Vesicle trafficking > endocytic trafficking > ESCRT-mediated sorting > ESCRT-II complex > component VPS22 (1):
- Spipo10G0012100

Vesicle trafficking > endocytic trafficking > ESCRT-mediated sorting > ESCRT-II complex > component VPS25 (1):
- Spipo6G0043700

Vesicle trafficking > endocytic trafficking > ESCRT-mediated sorting > ESCRT-II complex > component VPS36 (1):
Spipo22G0020900
